EMBL GEMs Meiothermus cerbereus DSM 11376: Transport, Outer Membrane
Organism: Meiothermus cerbereus DSM 11376
7 reactions and 4 genes.
The model file names no subsystems; reactions are grouped by the subsystem or pathway that their identifiers have in BiGG, VMH, KEGG or MetaCyc, so a group may be only a fragment of its pathway.

1. 3OXOADPt LPAREN ex RPAREN (3OXOADPt_ex)
   3-Oxoadipate [extracellular space] <=> 3-Oxoadipate [periplasm]

2. Fe-enterobactin transport via ton system (extracellular) (FEENTERtonex)
   Fe-enterobactin [extracellular space] + H+ [periplasm] => H+ [cytosol] + Fe-enterobactin [periplasm]

3. 4-hydroxyphenylacetate transport via diffusion (extracellular to periplasm) (HPAtex)
   4-Hydroxyphenylacetate [extracellular space] <=> 4-Hydroxyphenylacetate [periplasm]
   Genes: WP_027878359.1

4. Novobiocin transport via diffusion (extracellular to periplasm) (NOVBCNtex)
   Novobiocin [extracellular space] <=> Novobiocin [periplasm]
   Genes: none (spontaneous)

5. Novobiocin transport via TolC system (NOVBCNtpp)
   H+ [periplasm] + Novobiocin [periplasm] => H+ [cytosol] + Novobiocin [extracellular space]
   Genes: WP_027878105.1 and WP_036259476.1 and WP_051529452.1

6. Rifampin transport via diffusion (extracellular to periplasm) (RFAMPtex)
   Rifampin [extracellular space] <=> Rifampin [periplasm]
   Genes: none (spontaneous)

7. Rifampin transport via TolC system (RFAMPtpp)
   H+ [periplasm] + Rifampin [periplasm] => H+ [cytosol] + Rifampin [extracellular space]
   Genes: WP_027878105.1 and WP_036259476.1 and WP_051529452.1